Organism: Oryzias latipes. Proteins placed by automatic annotation (unreviewed entries).

Sub-pathway: succinyl-CoA from propanoyl-CoA
Step 1 of 3: propionyl-CoA carboxylase (EC 6.4.1.3). Genes: pcca (H2L3W7)
  propanoyl-CoA + hydrogencarbonate + ATP = (S)-methylmalonyl-CoA + ADP + phosphate + H(+) [RHEA:23720]
  butanoyl-CoA + hydrogencarbonate + ATP = (2S)-ethylmalonyl-CoA + ADP + phosphate + H(+) [RHEA:59520]

Pathway: propanoyl-CoA degradation (metabolic intermediate metabolism) in Oryzias latipes.
